Organism: Kalanchoe laxiflora
Source: KlaxifloraCyc enzyme list, placed on PMN pathways by enzyme name (computationally predicted pathway/genome database)

Steps:
1. L-glutamate + glyoxylate <=> 2-oxoglutarate + glycine (EC 2.6.1.4)
   enzyme: glycine transaminase, encoded by Kalax.0087s0064, Kalax.0026s0080, Kalax.0005s0274, Kalax.0287s0023, Kalax.0009s0006, Kalax.1548s0001, Kalax.0594s0005, Kalax.0182s0059
2. glyoxylate + L-serine <=> glycine + hydroxypyruvate (EC 2.6.1.45)
   enzyme: serine-glyoxylate aminotransferase, encoded by Kalax.0026s0080, Kalax.0287s0023, Kalax.0594s0005, Kalax.0182s0059
3. L-threonine <=> glycine + acetaldehyde (EC 4.1.2.48, 4.1.2.5)
   enzyme: threonine aldolase, encoded by Kalax.0271s0035, Kalax.0090s0067
4. L-serine + a tetrahydrofolate <=> glycine + a 5,10-methylenetetrahydrofolate + H2O (EC 2.1.2.1)
   enzyme: 5,10-methylenetetrahydrofolate:glycine hydroxymethyltransferase, encoded by Kalax.0036s0118, Kalax.0147s0013, Kalax.0494s0009, Kalax.0001s0134, Kalax.1155s0007, Kalax.0098s0067, Kalax.0103s0037, Kalax.1129s0008, Kalax.0685s0012, Kalax.0297s0001, Kalax.0108s0007, Kalax.0185s0026, Kalax.0564s0002, Kalax.0119s0011, Kalax.0280s0034, Kalax.0567s0027, Kalax.0015s0052, Kalax.0132s0057, Kalax.0365s0029, Kalax.0532s0019

Genes (30): Kalax.0087s0064, Kalax.0026s0080, Kalax.0005s0274, Kalax.0287s0023, Kalax.0009s0006, Kalax.1548s0001, Kalax.0594s0005, Kalax.0182s0059, Kalax.0271s0035, Kalax.0090s0067, Kalax.0036s0118, Kalax.0147s0013, Kalax.0494s0009, Kalax.0001s0134, Kalax.1155s0007, Kalax.0098s0067, Kalax.0103s0037, Kalax.1129s0008, Kalax.0685s0012, Kalax.0297s0001, Kalax.0108s0007, Kalax.0185s0026, Kalax.0564s0002, Kalax.0119s0011, Kalax.0280s0034, Kalax.0567s0027, Kalax.0015s0052, Kalax.0132s0057, Kalax.0365s0029, Kalax.0532s0019

The pathway described above is: glycine biosynthesis

Identifier: GLYSYN2-PWY
Pathway class: Glycine Biosynthesis
Linked pathways: L-threonine -> L-threonine biosynthesis; L-serine -> L-serine biosynthesis I
Evidence in the reference record: computational

Summary (from the reference record of this pathway):
In plants, glycine can be generated from at least three routes. One involves serine hydroxymethyltransferase. Serine hydroxymethyltransferase catalyzes a reversible reaction, the interconversion of serine and glycine. The reaction equilibrium slightly favors glycine production. In leaves, during photorespiration when the high concentration of glycine is produced, the reaction is driven towards serine biosynthesis. In roots and other non-photorespiratory tissues, the enzyme more likely contributes to glycine biosynthesis. The Arabidopsis genome has at least five predicted serine hydroxymethyltransferase genes. Two of them have mitochondrial targeting signals, and the other three don't have any organelle targeting signals and probably cytosolic[PMID 10806255]. However, their molecular functions and in vivo roles remain to be characterized. Another route of glycine biosynthesis is via threonine aldolase, which converts threonine to glycine and acetaldehyde. There are two genes in Arabidopsis encoding functional threonine aldolase. Knock-out mutants of THA1 have a 50-fold buildup of threonine and a 50% decrease of glycine content in seedlings. Knock-out mutants of THA2 is lethal. The THA2 mutant can be rescued by overproduction of threonine deaminase, another route of threonine degradation, indicating that over-accumulation of threonine rather than the decrease of glycine causes the lethal phenotype. It also indicates that glycine production via the threonine aldolase route is not essential in Arabidopsis[PMID 17172352]. Glycine can also be produced from glyoxylate by glyoxylate aminotransferase. There are at least two distinct types of glyoxylate aminotransferase activities in plants. One has primarily serine:glyoxylate aminotransferase activity, the other exhibits primarily glutamate:glyoxylate aminotransferase activity. In Arabidopsis, a single gene, AGT1, encodes the former enzyme, whereas two genes AOAT1 (GGAT1) and AOAT2 (GGAT2) are responsible for the later enzyme activity. Mutations of AGT1 or AOAT1 indicate that both genes are important for photorespiration in the peroxisome[PMID 11309139, 12631323].
